Organism: Sphingomonas turrisvirgatae. Proteins placed by automatic annotation (unreviewed entries).

Other members. Genes: BFL28_12640 (A0A1E3LZ09), BFL28_08795 (A0A1E3M0T0)

Pathway: methylamine degradation (one-carbon metabolism) in Sphingomonas turrisvirgatae.
